Organism: Cicer arietinum
Source: PlantRegMap
Method: promoter scan with the factor's binding motif, no further support

Genes with the motif in their promoter (313):
AP2, LOC101488401, LOC101488427, LOC101488503, LOC101488519, LOC101488539, LOC101488549, LOC101488617, LOC101488863, LOC101488887, LOC101488987, LOC101489001, LOC101489112, LOC101489362, LOC101489412, LOC101489742, LOC101489768, LOC101489873, LOC101489946, LOC101489972, LOC101490021, LOC101490036, LOC101490155, LOC101490203, LOC101490291,
LOC101490295, LOC101490530, LOC101490545, LOC101490605, LOC101490817, LOC101490911, LOC101490924, LOC101491001, LOC101491140, LOC101491164, LOC101491311, LOC101491339, LOC101491389, LOC101491396, LOC101491487, LOC101491494, LOC101491549, LOC101491641, LOC101491702, LOC101491881, LOC101491901, LOC101491915, LOC101492105, LOC101492138, LOC101492177,
LOC101492242, LOC101492588, LOC101492711, LOC101492747, LOC101492901, LOC101492941, LOC101493236, LOC101493413, LOC101493556, LOC101493675, LOC101493701, LOC101493780, LOC101493960, LOC101494044, LOC101494255, LOC101494338, LOC101494369, LOC101494573, LOC101494612, LOC101494682, LOC101494730, LOC101494820, LOC101494969, LOC101494988, LOC101495304,
LOC101495424, LOC101495452, LOC101495509, LOC101495535, LOC101495724, LOC101495734, LOC101495795, LOC101495983, LOC101496078, LOC101496103, LOC101496487, LOC101496599, LOC101496636, LOC101496670, LOC101496833, LOC101496921, LOC101496937, LOC101497023, LOC101497093, LOC101497316, LOC101497372, LOC101497380, LOC101497384, LOC101497590, LOC101497622,
LOC101497679, LOC101497872, LOC101497931, LOC101498018, LOC101498097, LOC101498103, LOC101498146, LOC101498303, LOC101498327, LOC101498342, LOC101498391, LOC101498543, LOC101498694, LOC101498698, LOC101499063, LOC101499291, LOC101499306, LOC101499331, LOC101499367, LOC101499380, LOC101499462, LOC101499518, LOC101500225, LOC101500247, LOC101500280,
LOC101500408, LOC101500424, LOC101500662, LOC101500669, LOC101500672, LOC101500688, LOC101500804, LOC101500810, LOC101500849, LOC101500956, LOC101500990, LOC101500999, LOC101501125, LOC101501296, LOC101501606, LOC101501671, LOC101501702, LOC101501734, LOC101501744, LOC101501770, LOC101501824, LOC101501826, LOC101501941, LOC101502228, LOC101502450,
LOC101502544, LOC101502624, LOC101502838, LOC101502871, LOC101502927, LOC101502950, LOC101503023, LOC101503110, LOC101503200, LOC101503516, LOC101503722, LOC101503774, LOC101504161, LOC101504278, LOC101504361, LOC101504391, LOC101504508, LOC101504574, LOC101504618, LOC101504623, LOC101504683, LOC101504701, LOC101504918, LOC101504946, LOC101505103,
LOC101505228, LOC101505514, LOC101505566, LOC101505609, LOC101505673, LOC101505697, LOC101505703, LOC101505859, LOC101506036, LOC101506150, LOC101506193, LOC101506414, LOC101506464, LOC101506701, LOC101506811, LOC101506917, LOC101506923, LOC101506963, LOC101507064, LOC101507115, LOC101507366, LOC101507414, LOC101507441, LOC101507508, LOC101507544,
LOC101507568, LOC101507747, LOC101508039, LOC101508215, LOC101508249, LOC101508321, LOC101508352, LOC101508388, LOC101508474, LOC101508591, LOC101508901, LOC101509033, LOC101509084, LOC101509200, LOC101509294, LOC101509339, LOC101509443, LOC101509728, LOC101509924, LOC101509954, LOC101510301, LOC101510485, LOC101510576, LOC101510623, LOC101510627,
LOC101510743, LOC101510797, LOC101510971, LOC101511095, LOC101511219, LOC101511310, LOC101511393, LOC101511643, LOC101511670, LOC101511916, LOC101512084, LOC101512181, LOC101512229, LOC101512395, LOC101512541, LOC101512602, LOC101512824, LOC101512871, LOC101512897, LOC101512904, LOC101513077, LOC101513219, LOC101513220, LOC101513263, LOC101513565,
LOC101513809, LOC101513860, LOC101513934, LOC101514030, LOC101514140, LOC101514444, LOC101514506, LOC101514622, LOC101514657, LOC101514693, LOC101514701, LOC101514704, LOC101514771, LOC101514779, LOC101514800, LOC101515133, LOC101515203, LOC101515456, LOC101515488, LOC101515615, LOC101515722, LOC101515784, LOC105851051, LOC105851154, LOC105851156,
LOC105851160, LOC105851162, LOC105851215, LOC105851260, LOC105851322, LOC105851527, LOC105851593, LOC105851709, LOC105851756, LOC105851880, LOC105851887, LOC105851917, LOC105851952, LOC105852076, LOC105852110, LOC105852116, LOC105852117, LOC105852150, LOC105852363, LOC105852387, LOC105852405, LOC105852464, LOC105852551, LOC105852568, LOC105852569,
LOC105852669, LOC105852728, LOC105852797, LOC105852851, LOC105852890, LOC105852978, LOC105853106, LOC105853137, TRNAA-UGC, TRNAI-AAU, TRNAN-GUU, TRNAT-CGU, TRNAY-GUA

Regulon: LOC101505910 targets
